Erythritol degradation in Nitrobacter winogradskyi Nb-255

Class: Carbohydrate metabolism. Proteins placed by automatic annotation (unreviewed entries).

Member: L-erythrulose-1-phosphate isomerase (EC 5.3.1.33). Genes: tpiA (Nwi_1835, Q3SRJ6)
  L-erythrulose 1-phosphate = D-erythrulose 4-phosphate [RHEA:49588]
